A KEGG organism pathway
Organism: Pipistrellus kuhlii (Kuhl's pipistrelle) (Eukaryotes > Animals > Mammals > Chiroptera)
Derived from the reference map by orthology, which does not show that the pathway is active here.

[Interactions and regulation (reference wiring, genes placed by orthology)]
* Estradiol-17beta binds ESR1/ESR2.
* Estradiol-17beta activates GPER1.
* GPER1 activates 118708733 [GNAS]/118708738 [GNAS].
* 118708733 [GNAS]/118708738 [GNAS] activates SRC and ADCY1 group (ADCY1, ADCY2, ADCY3, ADCY4, ADCY5, ADCY6, ADCY7, ADCY8, ADCY9).
* SRC activates MMP2/MMP9.
* MMP2/MMP9 activates HBEGF.
* HBEGF activates HBEGF.
* HBEGF activates EGFR.
* EGFR activates SHC1 group (SHC1, SHC2, SHC3, SHC4) and PIK3CB group (PIK3CB, PIK3CA, PIK3CD, PIK3R1, PIK3R2, 118722550 [PIK3R1_2_3]).
* SHC1 group activates GRB2.
* GRB2 activates SOS1/SOS2.
* SOS1/SOS2 activates HRAS/KRAS/NRAS.
* HRAS/KRAS/NRAS activates RAF1/118731837 [RAF1].
* RAF1/118731837 [RAF1] activates MAP2K1/MAP2K2.
* MAP2K1/MAP2K2 activates MAPK3/MAPK1.
* MAPK3/MAPK1 activates ESR1/ESR2 and CREB1 group (CREB1, ATF2, ATF4, CREB3L1, CREB3L2, CREB3, CREB3L4, CREB3L3, CREB5, ATF6B) by phosphorylation.
* ESR1/ESR2 binds FOS/JUN/SP1.
* PIK3CB group indirectly activates AKT2/AKT1/AKT3.
* ADCY1 group activates 3',5'-Cyclic AMP.
* 3',5'-Cyclic AMP activates PRKACB/PRKACA.
* PRKACB/PRKACA inhibits RAF1/118731837 [RAF1].
* The complex of NCOA1/NCOA2/NCOA3 + ESR1/ESR2 induces expression of BCL2, EBAG9, KRT10 group (KRT10, KRT17, KRT24, KRT12, KRT15, KRT39, KRT40, KRT26, KRT28, KRT27, KRT25, KRT35, KRT36, KRT32, KRT23, KRT20, KRT19, KRT18, 118702084 [KRT1], 118702097 [KRT1], 118702098 [KRT1], 118702099 [KRT1], 118702103 [KRT1], 118702107 [KRT1], 118702108 [KRT1], 118702134 [KRT1], 118702135 [KRT1]), CTSD, TFF1, PGR and GREB1.
* The complex of NCOA1/NCOA2/NCOA3 + ESR1/ESR2 induces expression of TFF1, PGR, TGFA and RARA.
* POMC activates OPRM1.
* OPRM1 activates GNAI1 group (GNAI1, GNAI2, GNAI3, GNAO1).
* GNAI1 group activates KCNJ3 group (KCNJ3, KCNJ6, KCNJ9, KCNJ5).
* 4-Aminobutanoate activates GABBR1/GABBR2.
* GABBR1/GABBR2 activates GNAI1 group.
* GRM1 activates GNAQ.
* GNAQ activates PLCB3 group (PLCB3, PLCB4, PLCB1, PLCB2).
* PLCB3 group activates Diacylglycerol and D-myo-Inositol 1,4,5-trisphosphate.
* D-myo-Inositol 1,4,5-trisphosphate activates ITPR1/ITPR2/ITPR3.
* Diacylglycerol activates PRKCD.
* PRKCD activates ADCY1 group.
* PRKACB/PRKACA inhibits KCNJ3 group.
* PRKACB/PRKACA activates CREB1 group by phosphorylation.
* Calcium cation activates CALM3 group (CALM3, CALM1, CALM2, CALML4, CALML5, 118718374 [CALM], 118731877 [CALM]).
* CALM3 group activates NOS3.
* NOS3 activates Nitric oxide.
* Nitric oxide activates CREB1 group.
* Estradiol-17beta activates ESR1/ESR2.
* ESR1/ESR2 activates SRC.
* SRC activates PIK3CB group and HRAS/KRAS/NRAS.
* AKT2/AKT1/AKT3 activates NOS3.

[Genes]
* PIK3CB (118715291): phosphatidylinositol 4,5-bisphosphate 3-kinase catalytic subunit beta isoform isoform X1 [K00922; EC 2.7.1.153]
* PIK3CA (118722506): phosphatidylinositol 4,5-bisphosphate 3-kinase catalytic subunit alpha isoform isoform X1 [K00922; EC 2.7.1.153]
* PIK3CD (118731984): phosphatidylinositol 4,5-bisphosphate 3-kinase catalytic subunit delta isoform isoform X1 [K00922; EC 2.7.1.153]
* CTSD (118713962): cathepsin D [K01379; EC 3.4.23.5]
* MMP2 (118720617): 72 kDa type IV collagenase [K01398; EC 3.4.24.24]
* MMP9 (118707740): matrix metalloproteinase-9 [K01403; EC 3.4.24.35]
* BCL2 (118707440): apoptosis regulator Bcl-2 isoform X1 [K02161]
* CALM3 (118706794): calmodulin-3 [K02183]
* CALM1 (118713873): calmodulin-1 isoform X1 [K02183]
* CALM2 (118717332): calmodulin-2 [K02183]
* 118718374: calmodulin-1-like [K02183]
* CALML4 (118719006): calmodulin-like protein 4 isoform X1 [K02183]
* 118731877: calmodulin-like protein 3 [K02183]
* CALML5 (118731882): calmodulin-like protein 5 [K02183]
* PIK3R1 (118703803): phosphatidylinositol 3-kinase regulatory subunit alpha isoform X1 [K02649]
* 118722550: phosphatidylinositol 3-kinase regulatory subunit gamma [K02649]
* PIK3R2 (118725879): phosphatidylinositol 3-kinase regulatory subunit beta isoform X1 [K02649]
* HRAS (118717957): GTPase HRas [K02833]
* SOS1 (118717255): son of sevenless homolog 1 isoform X1 [K03099]
* SOS2 (118718513): son of sevenless homolog 2 isoform X1 [K03099]
* 118705413: heat shock 70 kDa protein 1-like isoform X1 [K03283]
* HSPA1B (118705544): LOW QUALITY PROTEIN: heat shock 70 kDa protein 1B [K03283]
* 118705742: heat shock 70 kDa protein 1-like [K03283]
* HSPA8 (118712340): heat shock cognate 71 kDa protein [K03283]
* 118727946: LOW QUALITY PROTEIN: heat shock cognate 71 kDa protein-like [K03283]
* 118731907: LOW QUALITY PROTEIN: heat shock cognate 71 kDa protein-like [K03283]
* HSP90AA1 (118704249): heat shock protein HSP 90-alpha [K04079]
* HSP90AB1 (118706185): heat shock protein HSP 90-beta [K04079]
* OPRM1 (118705298): mu-type opioid receptor [K04215]
* GPER1 (118715957): G-protein coupled estrogen receptor 1 [K04246]
* PRKACB (118722881): cAMP-dependent protein kinase catalytic subunit beta isoform X1 [K04345; EC 2.7.11.11]
* PRKACA (118731187): cAMP-dependent protein kinase catalytic subunit alpha isoform X1 [K04345; EC 2.7.11.11]
* EGFR (118727800): epidermal growth factor receptor [K04361; EC 2.7.10.1]
* GRB2 (118704441): growth factor receptor-bound protein 2 isoform X1 [K04364]
* RAF1 (118715231): RAF proto-oncogene serine/threonine-protein kinase isoform X1 [K04366; EC 2.7.11.1]
* 118731837: LOW QUALITY PROTEIN: RAF proto-oncogene serine/threonine-protein kinase-like [K04366; EC 2.7.11.1]
* MAP2K1 (118719104): dual specificity mitogen-activated protein kinase kinase 1 isoform X1 [K04368; EC 2.7.12.2]
* MAP2K2 (118731359): dual specificity mitogen-activated protein kinase kinase 2 isoform X1 [K04369; EC 2.7.12.2]
* MAPK3 (118704886): mitogen-activated protein kinase 3 [K04371; EC 2.7.11.24]
* MAPK1 (118725266): mitogen-activated protein kinase 1 isoform X1 [K04371; EC 2.7.11.24]
* ATF4 (118728295): cyclic AMP-dependent transcription factor ATF-4 [K04374]
* FOS (118715156): proto-oncogene c-Fos [K04379]
* JUN (118722794): transcription factor AP-1 [K04448]
* ATF2 (118709956): cyclic AMP-dependent transcription factor ATF-2 isoform X1 [K04450]
* AKT2 (118702383): RAC-beta serine/threonine-protein kinase [K04456; EC 2.7.11.1]
* AKT1 (118714856): RAC-alpha serine/threonine-protein kinase isoform X1 [K04456; EC 2.7.11.1]
* AKT3 (118727672): RAC-gamma serine/threonine-protein kinase isoform X1 [K04456; EC 2.7.11.1]
* GNAO1 (118720475): guanine nucleotide-binding protein G(o) subunit alpha [K04534]
* GRM1 (118705702): metabotropic glutamate receptor 1 [K04603]
* GABBR1 (118714050): gamma-aminobutyric acid type B receptor [K04615]
* GABBR2 (118716267): gamma-aminobutyric acid type B receptor [K04615]
* GNAI1 (118714364): guanine nucleotide-binding protein G(i) subunit alpha-1 isoform X1 [K04630]
* GNAI2 (118715646): guanine nucleotide-binding protein G(i) subunit alpha-2 [K04630]
* GNAI3 (118727148): guanine nucleotide-binding protein G(i) subunit alpha [K04630]
* 118708733: guanine nucleotide-binding protein G(s) subunit alpha [K04632]
* 118708738: guanine nucleotide-binding protein G(s) subunit alpha [K04632]
* GNAQ (118716462): guanine nucleotide-binding protein G(q) subunit alpha [K04634]
* SP1 (118728518): transcription factor Sp1 [K04684]
* ITPR1 (118715601): inositol 1,4,5-trisphosphate receptor type 1 isoform X1 [K04958]
* ITPR2 (118730836): inositol 1,4,5-trisphosphate receptor type 2 isoform X1 [K04959]
* ITPR3 (118705642): inositol 1,4,5-trisphosphate receptor type 3 isoform X1 [K04960]
* KCNJ3 (118709485): potassium inwardly-rectifying channel subfamily J member 3 [K04997]
* KCNJ5 (118725573): potassium inwardly-rectifying channel subfamily J member 5 [K04999]
* KCNJ6 (118724043): potassium inwardly-rectifying channel subfamily J member 6 [K05000]
* KCNJ9 (118721586): potassium inwardly-rectifying channel subfamily J member 9 [K05002]
* POMC (118717236): proopiomelanocortin [K05228]
* SRC (118707487): proto-oncogene tyrosine-protein kinase Src isoform X1 [K05704; EC 2.7.10.2]
* PLCB3 (118707269): 1-phosphatidylinositol 4,5-bisphosphate phosphodiesterase beta-3 isoform X1 [K05858; EC 3.1.4.11]
* PLCB4 (118707553): 1-phosphatidylinositol 4,5-bisphosphate phosphodiesterase beta-4 isoform X1 [K05858; EC 3.1.4.11]
* PLCB1 (118708478): 1-phosphatidylinositol 4,5-bisphosphate phosphodiesterase beta-1 isoform X1 [K05858; EC 3.1.4.11]
* PLCB2 (118723641): 1-phosphatidylinositol 4,5-bisphosphate phosphodiesterase beta-2 isoform X1 [K05858; EC 3.1.4.11]
* CREB1 (118708958): cyclic AMP-responsive element-binding protein 1 isoform X1 [K05870]
* PRKCD (118715126): protein kinase C delta type isoform X1 [K06068; EC 2.7.11.13]
* SHC1 (118721351): SHC-transforming protein 1 isoform X1 [K06279]
* KRT10 (118702080): keratin, type I cytoskeletal 10 isoform X1 [K07604]
* KRT17 (118702081): keratin, type I cytoskeletal 17 isoform X1 [K07604]
* KRT24 (118702082): keratin, type I cytoskeletal 24 isoform X1 [K07604]
* KRT12 (118702083): keratin, type I cytoskeletal 12 [K07604]
* 118702084: keratin, type I cytoskeletal 14 isoform X1 [K07604]
* KRT15 (118702086): keratin, type I cytoskeletal 15 [K07604]
* KRT39 (118702087): keratin, type I cytoskeletal 39 [K07604]
* KRT40 (118702088): keratin, type I cytoskeletal 40 [K07604]
* KRT26 (118702089): keratin, type I cytoskeletal 26 [K07604]
* KRT28 (118702091): keratin, type I cytoskeletal 28 [K07604]
* KRT27 (118702092): keratin, type I cytoskeletal 27 [K07604]
* KRT25 (118702095): keratin, type I cytoskeletal 25 [K07604]
* KRT35 (118702096): keratin, type I cuticular Ha5 isoform X1 [K07604]
* 118702097: keratin, type I cytoskeletal 13 [K07604]
* 118702098: keratin, type I cuticular Ha8-like [K07604]
* 118702099: keratin, type I cuticular Ha7-like [K07604]
* KRT36 (118702100): keratin, type I cuticular Ha6 [K07604]
* KRT32 (118702101): keratin, type I cuticular Ha2 [K07604]
* 118702103: LOW QUALITY PROTEIN: keratin, type I cuticular Ha4-like [K07604]
* KRT23 (118702104): keratin, type I cytoskeletal 23 isoform X1 [K07604]
* KRT20 (118702105): keratin, type I cytoskeletal 20 isoform X1 [K07604]
* KRT19 (118702106): keratin, type I cytoskeletal 19 [K07604]
* 118702107: keratin, type I cuticular Ha3-I [K07604]
* 118702108: keratin, type I cytoskeletal 42 isoform X1 [K07604]
* 118702134: keratin, type I cuticular Ha1 [K07604]
* 118702135: keratin, type I cuticular Ha3-I-like [K07604]
* KRT18 (118729034): keratin, type I cytoskeletal 18 [K07604]
* KRAS (118730853): GTPase KRas isoform X1 [K07827]
* NRAS (118727253): GTPase NRas [K07828]
* ADCY1 (118720332): adenylate cyclase type 1 [K08041; EC 4.6.1.1]
* ADCY2 (118703044): adenylate cyclase type 2 isoform X1 [K08042; EC 4.6.1.1]
* ADCY3 (118717241): adenylate cyclase type 3 isoform X1 [K08043; EC 4.6.1.1]
* ADCY4 (118725960): adenylate cyclase type 4 isoform X1 [K08044; EC 4.6.1.1]
* ADCY5 (118722731): adenylate cyclase type 5 [K08045; EC 4.6.1.1]
* ADCY6 (118730217): adenylate cyclase type 6 [K08046; EC 4.6.1.1]
* ADCY7 (118720641): adenylate cyclase type 7 [K08047; EC 4.6.1.1]
* ADCY8 (118718663): adenylate cyclase type 8 isoform X1 [K08048; EC 4.6.1.1]
* ADCY9 (118703343): adenylate cyclase type 9 [K08049; EC 4.6.1.1]
* HBEGF (118711649): heparin-binding EGF-like growth factor [K08523]
* RARA (118732278): retinoic acid receptor alpha isoform X1 [K08527]
* ESR1 (118705569): estrogen receptor [K08550]
* ESR2 (118716877): estrogen receptor beta [K08551]
* PGR (118712866): progesterone receptor isoform X1 [K08556]
* TGFA (118717499): protransforming growth factor alpha [K08774]
* CREB5 (118727782): cyclic AMP-responsive element-binding protein 5 isoform X1 [K09047]
* CREB3L1 (118712920): cyclic AMP-responsive element-binding protein 3-like protein 1 isoform X1 [K09048]
* CREB3L2 (118713461): cyclic AMP-responsive element-binding protein 3-like protein 2 isoform X1 [K09048]
* CREB3 (118716330): cyclic AMP-responsive element-binding protein 3 [K09048]
* CREB3L4 (118721119): cyclic AMP-responsive element-binding protein 3-like protein 4 isoform X1 [K09048]
* CREB3L3 (118731352): cyclic AMP-responsive element-binding protein 3-like protein 3 isoform X1 [K09048]
* ATF6B (118705726): LOW QUALITY PROTEIN: cyclic AMP-dependent transcription factor ATF-6 beta [K09049]
* NCOA1 (118717240): nuclear receptor coactivator 1 isoform X1 [K09101; EC 2.3.1.48]
* HSP90B1 (118728357): heat shock protein 90kDa beta [K09487]
* FKBP5 (118705081): peptidyl-prolyl cis-trans isomerase FKBP5 [K09571; EC 5.2.1.8]
* FKBP4 (118728336): peptidyl-prolyl cis-trans isomerase FKBP4 [K09571; EC 5.2.1.8]
* NCOA2 (118718351): nuclear receptor coactivator 2 [K11255]
* NCOA3 (118708362): nuclear receptor coactivator 3 isoform X1 [K11256; EC 2.3.1.48]
* NOS3 (118704763): nitric oxide synthase, endothelial [K13242; EC 1.14.13.39]
* SHC2 (118711420): SHC-transforming protein 2 isoform X1 [K17447]
* SHC3 (118708684): SHC-transforming protein 3 [K17448]
* SHC4 (118721624): SHC-transforming protein 4 [K17449]
* EBAG9 (118718212): estrogen receptor-binding fragment-associated gene 9 protein [K22455]
* TFF1 (118723481): trefoil factor 1 [K22456]
* GREB1 (118717053): growth regulating estrogen receptor binding 1 [K27477]

This pathway is Estrogen signaling pathway - Pipistrellus kuhlii (Kuhl's pipistrelle).
KEGG pathway pkl04915
Class: Organismal Systems > Endocrine system
